Two-component system - Bacillus haimaensis
KEGG pathway bham02020
Organism: Bacillus haimaensis (Prokaryotes > Bacteria > Bacilli > Bacillus)
Derived from the reference map by orthology, which does not show that the pathway is active here.
Only part of this genome's gene assignments is listed here.
Class: Environmental Information Processing > Signal transduction

Two-component signal transduction systems enable bacteria to sense, respond, and adapt to changes in their environment or in their intracellular state. Each two-component system consists of a sensor protein-histidine kinase (HK) and a response regulator (RR). In the prototypical two-component pathway, the sensor HK phosphorylates its own conserved His residue in response to a signal(s) in the environment. Subsequently, the phosphoryl group of HK is transferred onto a specific Asp residue on the RR. The activated RR can then effect changes in cellular physiology, often by regulating gene expression. Two-component pathways thus often enable cells to sense and respond to stimuli by inducing changes in transcription.

Interactions and regulation (reference wiring, genes placed by orthology)
ABN702_06995 [cheR] activates ABN702_07845 [mcp] by methylation.

Genes
ABN702_06995: protein-glutamate O-methyltransferase CheR [K00575; EC 2.1.1.80]
glnA (ABN702_09700): glutamine synthetase [K01915; EC 6.3.1.2]
ABN702_10870: heme A synthase [K02259; EC 1.17.99.9]
dnaA (ABN702_20305): chromosomal replication initiator protein [K02313]
flgM (ABN702_00240): negative regulator of flagellin synthesis FlgM [K02398]
hag (ABN702_00280): flagellin [K02406]
motP (ABN702_02735): chemotaxis protein MotA [K02556]
motA (ABN702_02750): chemotaxis protein MotA [K02556]
rpoN (ABN702_00580): RNA polymerase sigma-54 factor [K03092]
ABN702_07845: methyl-accepting chemotaxis protein [K03406]
ABN702_10065: chemotaxis protein CheA [K03407; EC 2.7.13.3]
ABN702_15135: response regulator [K03407; EC 2.7.13.3]
csrA (ABN702_00275): carbon storage regulator [K03563]
ABN702_07940: M15 family metallopeptidase [K07260; EC 3.4.17.14]
vanY (ABN702_09170): VanY-A/VanY-F/VanY-M family D-Ala-D-Ala carboxypeptidase [K07260; EC 3.4.17.14]
walK (ABN702_20465): two-component system, OmpR family, sensor histidine kinase VicK [K07652; EC 2.7.13.3]
ABN702_08115: HAMP domain-containing sensor histidine kinase [K07697; EC 2.7.13.3]
ABN702_07820: sensor histidine kinase [K07704; EC 2.7.13.3]
ABN702_22095: sensor histidine kinase [K07718; EC 2.7.13.3]
ABN702_09025: sensor histidine kinase [K07778; EC 2.7.13.3]
liaF (ABN702_01950): lia operon protein LiaF [K11622]
liaF (ABN702_13855): lia operon protein LiaF [K11622]
ABN702_09205: sensor histidine kinase [K11633; EC 2.7.13.3]
ABN702_12340: PAS domain S-box protein [K13533; EC 2.7.13.3]
ABN702_07280: lysylphosphatidylglycerol synthase domain-containing protein [K14205; EC 2.3.2.3]
ABN702_12525: VanW family protein [K18346]
ABN702_22660: two-component system, response regulator HptR [K25213]
